Organism: Arabidopsis thaliana
Source: MapMan bin assignment (MapMan store resource 532)

Genes assigned to this bin (2):
- AT1G70480 (OBP32pep, putative (DUF220))
- AT1G23560 (OBP32pep, putative (DUF220))

MapMan bin: Phytohormone action > jasmonic acid > biosynthesis > oxophytodienoate export protein (JASSY)
Identifier: 11.7.1.5
Parent bin: Phytohormone action > jasmonic acid > biosynthesis
